# Lathosterol oxidase (Sc5d, UniProt O88822)

Organism: Mus musculus
EC: 1.14.19.20

## Reactions catalysed
Lathosterol + NADPH + Oxygen <=> 7-Dehydrocholesterol + NADP + 2 Water

## Function
Catalyzes a dehydrogenation to introduce C5-6 double bond into lathosterol.